Malonyl-CoA biosynthesis in Dickeya parazeae Ech586

Class: Lipid metabolism. Proteins placed by automatic annotation (unreviewed entries).

Sub-pathway: malonyl-CoA from acetyl-CoA
Step 1 of 1: biotin carboxylase (EC 6.3.4.14). Genes: Dd586_0258 (D2C1X9)
  N(6)-biotinyl-L-lysyl-[protein] + hydrogencarbonate + ATP = N(6)-carboxybiotinyl-L-lysyl-[protein] + ADP + phosphate + H(+) [RHEA:13501]
Step 1 of 1: acetyl-CoA carboxytransferase (EC 2.1.3.15). Genes: accD (Dd586_2771, D2BS64), accA (Dd586_0945, D2BTX9)
  N(6)-carboxybiotinyl-L-lysyl-[protein] + acetyl-CoA = N(6)-biotinyl-L-lysyl-[protein] + malonyl-CoA [RHEA:54728]
